Transport reactions in the metabolic network rhea_AGRFC of Agrobacterium fabrum (strain C58 / ATCC 33970) (Agrobacterium tumefaciens (strain C58))

- H(+) (translocated) [generic compartment 1] + K(+) [generic compartment 1] <=> H(+) (translocated) [generic compartment 2] + K(+) [generic compartment 2]. Genes: ATU_RS03505 or ATU_RS26110
- ABC-type Zn(2+) transporter: ADP [generic compartment 1] + Zn(2+) [generic compartment 1] + H(+) [generic compartment 1] + phosphate [generic compartment 1] <=> ATP [generic compartment 1] + Zn(2+) [generic compartment 2] + H2O [generic compartment 1]. Genes: znuC. EC 7.2.2.20
- fluoride [generic compartment 1] <=> fluoride [generic compartment 2]. Genes: crcB
- H2O [generic compartment 1] <=> H2O [generic compartment 2]. Genes: aqpZ or aqpZ
